Organism: Eragrostis curvula
Source: MapMan bin assignment (PLAZA 5.0)

Scaffold protein (1):
EJB05_32004

Scaffold protein (1):
EJB05_33572

Factor (2):
EJB05_05592, EJB05_55803

Factor (1):
EJB05_46425

Chaperone (1):
EJB05_23698

Chaperone (1):
EJB05_01762

MapMan bin: Coenzyme metabolism > iron-sulfur cluster assembly machinery > mitochondrial ISC system > transfer phase
Identifier: 7.11.2.2
Parent bin: Coenzyme metabolism > iron-sulfur cluster assembly machinery > mitochondrial ISC system
Child terms with annotated genes: Coenzyme metabolism > iron-sulfur cluster assembly machinery > mitochondrial ISC system > transfer phase > scaffold protein (ISC-A) (1); Coenzyme metabolism > iron-sulfur cluster assembly machinery > mitochondrial ISC system > transfer phase > scaffold protein (NFU4/5) (1); Coenzyme metabolism > iron-sulfur cluster assembly machinery > mitochondrial ISC system > transfer phase > assembly factor (INDL) (2); Coenzyme metabolism > iron-sulfur cluster assembly machinery > mitochondrial ISC system > transfer phase > assembly factor (IBA57) (1); Coenzyme metabolism > iron-sulfur cluster assembly machinery > mitochondrial ISC system > transfer phase > chaperone (HSCA) (1); Coenzyme metabolism > iron-sulfur cluster assembly machinery > mitochondrial ISC system > transfer phase > chaperone (HSCB) (1)
